# RNA processing > RNA modification > rRNA/tRNA methylation > TRM8-TRM82 tRNA guanosine-methyltransferase complex

Organism: Cyanidioschyzon merolae
Source: MapMan bin assignment (Mercator4 X4, Ensembl Plants 39)

RNA processing > RNA modification > rRNA/tRNA methylation > TRM8-TRM82 tRNA guanosine-methyltransferase complex > TRM8 component (1):
- CYME_CMT407C (hypothetical protein)

Identifier: 16.7.7.6
Parent bin: RNA processing > RNA modification > rRNA/tRNA methylation
Child terms with annotated genes: RNA processing > RNA modification > rRNA/tRNA methylation > TRM8-TRM82 tRNA guanosine-methyltransferase complex > TRM8 component (1)
